L-methionine biosynthesis via de novo pathway in Sphingobacterium nematocida

Class: Amino-acid biosynthesis. Proteins placed by automatic annotation (unreviewed entries).

Sub-pathway: L-homocysteine from O-succinyl-L-homoserine
Step 1 of 1. Genes: metZ (SAMN05660841_02172, A0A1T5DTY6)
  O-succinyl-L-homoserine + hydrogen sulfide = L-homocysteine + succinate [RHEA:27826]

Sub-pathway: L-homoserine from L-aspartate
Step 1 of 3: aspartate kinase (EC 2.7.2.4). Genes: SAMN05660841_00071 (A0A1T5AQ31), SAMN05660841_03900 (A0A1T5GAM5)
  L-aspartate + ATP = 4-phospho-L-aspartate + ADP [RHEA:23776]
Step 1 of 3: aspartate kinase (EC 2.7.2.4); homoserine dehydrogenase (EC 1.1.1.3). Genes: SAMN05660841_00753 (A0A1T5BKY6)
  L-aspartate + ATP = 4-phospho-L-aspartate + ADP [RHEA:23776]
  L-homoserine + NAD(+) = L-aspartate 4-semialdehyde + NADH + H(+) [RHEA:15757]
  L-homoserine + NADP(+) = L-aspartate 4-semialdehyde + NADPH + H(+) [RHEA:15761]
Step 2 of 3: aspartate-semialdehyde dehydrogenase (EC 1.2.1.11). Genes: asd (SAMN05660841_01768, A0A1T5D6G7)
  L-aspartate 4-semialdehyde + phosphate + NADP(+) = 4-phospho-L-aspartate + NADPH + H(+) [RHEA:24284]
Step 3 of 3: homoserine dehydrogenase (EC 1.1.1.3). Genes: SAMN05660841_01191 (A0A1T5C7I7)
  L-homoserine + NADP(+) = L-aspartate 4-semialdehyde + NADPH + H(+) [RHEA:15761]

Sub-pathway: L-methionine from L-homocysteine (MetE route)
Step 1 of 1: 5-methyltetrahydropteroyltriglutamate--homocysteine S-methyltransferase (EC 2.1.1.14). Genes: metE (SAMN05660841_02692, A0A1T5EPS3)
  5-methyltetrahydropteroyltri-L-glutamate + L-homocysteine = tetrahydropteroyltri-L-glutamate + L-methionine [RHEA:21196]

Sub-pathway: O-acetyl-L-homoserine from L-homoserine
Step 1 of 1: homoserine O-acetyltransferase (EC 2.3.1.31). Genes: metAA (SAMN05660841_01402, A0A1T5CKR2)
  L-homoserine + acetyl-CoA = O-acetyl-L-homoserine + CoA [RHEA:13701]
